Organism: Moesziomyces antarcticus. Proteins placed by automatic annotation (unreviewed entries).

Member: trimethyllysine dioxygenase (EC 1.14.11.8). Genes: PAN0_008d3636 (A0A081CFH3), PSANT_04113 (A0A5C3FS99)
  N(6),N(6),N(6)-trimethyl-L-lysine + 2-oxoglutarate + O2 = (3S)-3-hydroxy-N(6),N(6),N(6)-trimethyl-L-lysine + succinate + CO2 [RHEA:14181]

Pathway: carnitine biosynthesis (amine and polyamine biosynthesis) in Moesziomyces antarcticus.
